Glutathione metabolism in Fusarium oligoseptatum

Class: Sulfur metabolism. Proteins placed by automatic annotation (unreviewed entries).

Member: gamma-glutamyltransferase (EC 2.3.2.2); glutathione gamma-glutamate hydrolase (EC 3.4.19.13). Genes: CEP52_004459 (A0A428U319)
  an N-terminal (5-L-glutamyl)-[peptide] + an alpha-amino acid = 5-L-glutamyl amino acid + an N-terminal L-alpha-aminoacyl-[peptide] [RHEA:23904]
  an S-substituted glutathione + H2O = an S-substituted L-cysteinylglycine + L-glutamate [RHEA:59468]
  glutathione + H2O = L-cysteinylglycine + L-glutamate [RHEA:28807]
Member: glutathione gamma-glutamate hydrolase (EC 3.4.19.13); gamma-glutamyltransferase (EC 2.3.2.2). Genes: CEP52_013031 (A0A428SVM0)
  an S-substituted glutathione + H2O = an S-substituted L-cysteinylglycine + L-glutamate [RHEA:59468]
  glutathione + H2O = L-cysteinylglycine + L-glutamate [RHEA:28807]
  an N-terminal (5-L-glutamyl)-[peptide] + an alpha-amino acid = 5-L-glutamyl amino acid + an N-terminal L-alpha-aminoacyl-[peptide] [RHEA:23904]
